L-valine biosynthesis in Echinicola vietnamensis DSM 17526

Class: Amino-acid biosynthesis. Proteins placed by automatic annotation (unreviewed entries).

Sub-pathway: L-valine from pyruvate
Step 1 of 4: acetolactate synthase (EC 2.2.1.6). Genes: Echvi_2057 (L0FWM1), Echvi_2056 (U3GKZ4)
  2 pyruvate + H(+) = (2S)-2-acetolactate + CO2 [RHEA:25249]
Step 3 of 4: dihydroxy-acid dehydratase (EC 4.2.1.9). Genes: ilvD (Echvi_2055, L0FYC7)
  (2R)-2,3-dihydroxy-3-methylbutanoate = 3-methyl-2-oxobutanoate + H2O [RHEA:24809]
  (2R,3R)-2,3-dihydroxy-3-methylpentanoate = (S)-3-methyl-2-oxopentanoate + H2O [RHEA:27694]
Step 4 of 4: branched-chain-amino-acid transaminase (EC 2.6.1.42). Genes: Echvi_1626 (L0FYQ1), Echvi_2202 (L0FYS8)
  L-leucine + 2-oxoglutarate = 4-methyl-2-oxopentanoate + L-glutamate [RHEA:18321]
  L-valine + 2-oxoglutarate = 3-methyl-2-oxobutanoate + L-glutamate [RHEA:24813]
  L-isoleucine + 2-oxoglutarate = (S)-3-methyl-2-oxopentanoate + L-glutamate [RHEA:24801]

Not placed at a step:
Other members. Genes: Echvi_2058 (L0G0A8)
